MapMan bin: Protein biosynthesis > translation elongation > eEF5 poly-P/G elongation factor activity > regulatory eEF5 hypusination > deoxyhypusine hydroxylase
Species: Trochodendron aralioides
Database: MapMan bin assignment (PLAZA 5.0)
Identifier: 17.5.3.2.2
Parent bin: Protein biosynthesis > translation elongation > eEF5 poly-P/G elongation factor activity > regulatory eEF5 hypusination

Genes assigned to this bin (2):
- TAR365G0062
- TAR636G3311
